MapMan bin: Protein homeostasis > ubiquitin-proteasome system > N-degron pathways > Arg/N-degron pathway > Arg/N-recognin activities > type-II-residues E3 ubiquitin ligase (PRT1)
Species: Oryza sativa Japonica Group
Database: MapMan bin assignment (MapMan store resource 541)
Identifier: 19.2.1.2.2.2
Parent bin: Protein homeostasis > ubiquitin-proteasome system > N-degron pathways > Arg/N-degron pathway > Arg/N-recognin activities

Genes assigned to this bin (2):
- LOC4330014 (E3 ubiquitin-protein ligase PRT1)
- LOC107277245 (uncharacterized LOC107277245)
